UDP-N-acetyl-alpha-D-glucosamine biosynthesis in Cardiobacterium hominis ATCC 15826

Class: Nucleotide-sugar biosynthesis. Proteins placed by automatic annotation (unreviewed entries).

Sub-pathway: UDP-N-acetyl-alpha-D-glucosamine from N-acetyl-alpha-D-glucosamine 1-phosphate
Step 1 of 1: UDP-N-acetylglucosamine diphosphorylase (EC 2.7.7.23); glucosamine-1-phosphate N-acetyltransferase (EC 2.3.1.157). Genes: glmU (HMPREF0198_1597, C8NAR9)
  N-acetyl-alpha-D-glucosamine 1-phosphate + UTP + H(+) = UDP-N-acetyl-alpha-D-glucosamine + diphosphate [RHEA:13509]
  alpha-D-glucosamine 1-phosphate + acetyl-CoA = N-acetyl-alpha-D-glucosamine 1-phosphate + CoA + H(+) [RHEA:13725]
